One subsystem of EMBL GEMs Albidovulum xiamenense CGMCC 1 10789, a genome-scale metabolic model of Albidovulum xiamenense CGMCC 1 10789: 8 reactions and 7 genes.
The model file names no subsystems; reactions are grouped by the subsystem or pathway that their identifiers have in BiGG, VMH, KEGG or MetaCyc, so a group may be only a fragment of its pathway.

1. Acetylornithine deacetylase, EC 3.5.1.14, 3.5.1.16
   N2-Acetyl-L-ornithine + H2O -> Acetate + L Ornithine  (cytosol)
   Genes: WP_092501066.1

2. Ornithine carbamoyltransferase, EC 2.1.3.3
   Carbamoyl phosphate + L Ornithine <-> L-Citrulline + H+ + Phosphate  (cytosol)
   Genes: WP_092498398.1

3. Arginase, EC 3.5.3.1
   L-Arginine + H2O -> Urea + L Ornithine  (cytosol)
   Genes: WP_092501248.1

4. Dihydroxy acid dehydratase  2 3 dihydroxy 3 methylpentanoate
   (R)-2,3-Dihydroxy-3-methylpentanoate -> H2O + R 2 Oxo 3 methylpentanoate  (cytosol)
   Genes: WP_092497072.1

5. Isoleucine dehydrogenase, EC 1.4.1.20, 1.4.1.9
   H2O + L-Isoleucine + Nicotinamide adenine dinucleotide <-> H+ + Nicotinamide adenine dinucleotide - reduced + Ammonium + R 2 Oxo 3 methylpentanoate  (cytosol)

6. Gamma glutamyltransferase, EC 3.4.19, 3.4.19.13
   Reduced glutathione + H2O <-> Cys-Gly + L-Glutamate  (extracellular space)
   Genes: WP_092499206.1

7. Histidinol phosphate transaminase, EC 2.6.1.9
   L-Glutamate + 3-(Imidazol-4-yl)-2-oxopropyl phosphate -> 2-Oxoglutarate + H+ + L-Histidinol phosphate  (cytosol)
   Genes: WP_092497729.1

8. Tryptophanase  L cysteine, EC 4.4.1.1, 4.4.1.28, 4.4.1.8
   L-Cysteine + H2O -> H+ + Hydrogen sulfide + Ammonium + Pyruvate  (cytosol)
   Genes: WP_092501282.1

Subsystem: Amino acids and related molecules